Organism: Cyanidioschyzon merolae
Source: MapMan bin assignment (Mercator4 X4, Ensembl Plants 39)

Cryptochrome-mediated photoperception (3):
CYME_CMH274C, CYME_CMM076C, CYME_CMQ453C

MapMan bin: External stimuli response > light > UV-A/blue light
Identifier: 26.1.2
Parent bin: External stimuli response > light
Child terms with annotated genes: External stimuli response > light > UV-A/blue light > cryptochrome-mediated photoperception (3)
